# Nucleotide metabolism > pyrimidines > catabolism > pseudouridine catabolic pathway

Organism: Triticum aestivum
Source: MapMan bin assignment (PLAZA 5.0)

Nucleotide metabolism > pyrimidines > catabolism > pseudouridine catabolic pathway > pseudouridine kinase (PUKI) (3):
LOC123046549 LOC123122061 LOC123181134

Nucleotide metabolism > pyrimidines > catabolism > pseudouridine catabolic pathway > pseudouridine monophosphate glycosylase (PUMY) (3):
- LOC123098675 (pseudouridine-5'-phosphate glycosidase)
- LOC123084704 (pseudouridine-5'-phosphate glycosidase)
- LOC123093400 (pseudouridine-5'-phosphate glycosidase)

Identifier: 6.2.4.7
Parent bin: Nucleotide metabolism > pyrimidines > catabolism
Child terms with annotated genes: Nucleotide metabolism > pyrimidines > catabolism > pseudouridine catabolic pathway > pseudouridine kinase (PUKI) (3); Nucleotide metabolism > pyrimidines > catabolism > pseudouridine catabolic pathway > pseudouridine monophosphate glycosylase (PUMY) (3)
